# Cyanoamino acid metabolism - Flavobacterium pectinovorum
KEGG pathway fpec00460
Organism: Flavobacterium pectinovorum (Prokaryotes > Bacteria > Bacteroidota > Flavobacterium)
Projected from a reference pathway through KEGG orthologs, so not all of it need apply to this organism.
Class: Metabolism > Metabolism of other amino acids

Reactions
  L-Asparagine => L-Aspartate. L-Asparagine + H2O <=> L-Aspartate + Ammonia (R00485, EC 3.5.1.1). Catalysed by L-asparaginase: Q1W71_18600.
  3-Cyano-L-alanine => gamma-Glutamyl-beta-cyanoalanine. 3-Cyano-L-alanine + L-Glutamate <=> gamma-Glutamyl-beta-cyanoalanine + H2O (R03970, EC 2.3.2.2). Catalysed by gamma-glutamyltranspeptidase / glutathione hydrolase: ggt (Q1W71_08480).
  3-Aminopropiononitrile => gamma-Glutamyl-beta-aminopropiononitrile. 3-Aminopropiononitrile + L-Glutamate <=> gamma-Glutamyl-beta-aminopropiononitrile + H2O (R03971, EC 2.3.2.2). Catalysed by gamma-glutamyltranspeptidase / glutathione hydrolase: ggt.
  Dhurrin => (S)-4-Hydroxymandelonitrile. Dhurrin + H2O <=> (S)-4-Hydroxymandelonitrile + beta-D-Glucose (R10035, EC 3.2.1.21). Catalysed by beta-glucosidase: bglX (Q1W71_01365), Q1W71_02030, Q1W71_02045, xyl3A (Q1W71_08170), Q1W71_08285, bglX (Q1W71_10905), Q1W71_16215, Q1W71_16225, Q1W71_20085, Q1W71_20100, Q1W71_22760, Q1W71_23960; beta-glucosidase: Q1W71_10370.
  Glycine <=> L-Serine. 5,10-Methylenetetrahydrofolate + Glycine + H2O <=> Tetrahydrofolate + L-Serine (R00945, EC 2.1.2.1). Catalysed by glycine hydroxymethyltransferase: glyA (Q1W71_01960).
  Prunasin => Mandelonitrile. Prunasin + H2O <=> Mandelonitrile + D-Glucose (R02558, EC 3.2.1.21). Catalysed by beta-glucosidase: bglX, Q1W71_02030, Q1W71_02045, xyl3A, Q1W71_08285, Q1W71_16215, Q1W71_16225, Q1W71_20085, Q1W71_20100, Q1W71_22760, Q1W71_23960; beta-glucosidase: Q1W71_10370.
  Amygdalin => Prunasin. Prunasin + D-Glucose <=> Amygdalin + H2O (R02985, EC 3.2.1.21). Catalysed by beta-glucosidase: bglX, Q1W71_02030, Q1W71_02045, xyl3A, Q1W71_08285, Q1W71_16215, Q1W71_16225, Q1W71_20085, Q1W71_20100, Q1W71_22760, Q1W71_23960; beta-glucosidase: Q1W71_10370.
  Lotaustralin => (2R)-2-Hydroxy-2-methylbutanenitrile. Lotaustralin + H2O <=> (2R)-2-Hydroxy-2-methylbutanenitrile + beta-D-Glucose (R10039, EC 3.2.1.21). Catalysed by beta-glucosidase: bglX, Q1W71_02030, Q1W71_02045, xyl3A, Q1W71_08285, Q1W71_16215, Q1W71_16225, Q1W71_20085, Q1W71_20100, Q1W71_22760, Q1W71_23960; beta-glucosidase: Q1W71_10370.
  Linamarin => Acetone cyanohydrin. Linamarin + H2O <=> Acetone cyanohydrin + beta-D-Glucose (R10040, EC 3.2.1.21). Catalysed by beta-glucosidase: bglX, Q1W71_02030, Q1W71_02045, xyl3A, Q1W71_08285, Q1W71_16215, Q1W71_16225, Q1W71_20085, Q1W71_20100, Q1W71_22760, Q1W71_23960; beta-glucosidase: Q1W71_10370.
